MapMan bin: Nucleotide metabolism > pyrimidines > catabolism > 5'-nucleotidase
Species: Cenchrus purpureus
Database: MapMan bin assignment (PLAZA 5.0)
Identifier: 6.2.4.1
Parent bin: Nucleotide metabolism > pyrimidines > catabolism

Genes assigned to this bin (3):
- GWHGAORA019009
- GWHGAORA046988
- GWHGAORA051608
